# Quorum sensing - Saccharothrix sp. 6-C
KEGG pathway sacx02024
Organism: Saccharothrix sp. 6-C (Prokaryotes > Bacteria > Actinomycetota > Saccharothrix)
The steps and any description are KEGG's general ones. This genome's genes are matched to them by orthology.
Only part of this genome's gene assignments is listed here.
Class: Cellular Processes > Cellular community - prokaryotes

Quorum sensing (QS) is a regulatory system that allows bacteria to share information about cell density and adjust gene expression accordingly. All QS bacteria produce and release chemical signal molecules called autoinducers (AIs) that increase in concentration as a function of cell density. The most commonly studied AIs belong to one of the following three categories: acylated homoserine lactones, also referred to as AI-1, used by Gram-negative bacteria; peptide signals, used by Gram-positive bacteria; and AI-2, used by both Gram-negative and Gram-positive bacteria. QS can be divided into at least 4 steps: production of AIs by the bacterial cell; release of AIs, either actively or passively, into the surrounding environment; recognition of AIs by specific receptors; and leading to changes in gene regulation once they exceed a threshold concentration. The processes controlled by QS include virulence, competence, conjugation, antibiotic production, motility, sporulation, and biofilm formation.

Genes
ribA (IOD16_02615): GTP cyclohydrolase II [K01497; EC 3.5.4.25]
IOD16_19180: glutamate decarboxylase [K01580; EC 4.1.1.15]
IOD16_17075: pectate lyase [K01728; EC 4.2.2.2]
IOD16_04990: long-chain fatty acid--CoA ligase [K01897; EC 6.2.1.3]
IOD16_31295: dipeptide/oligopeptide/nickel ABC transporter permease/ATP-binding protein [K02031]
secA2 (IOD16_06450): preprotein translocase subunit SecA [K03070; EC 7.4.2.8]
secA (IOD16_32050): preprotein translocase subunit SecA [K03070; EC 7.4.2.8]
secE (IOD16_33890): preprotein translocase subunit SecE [K03073]
secG (IOD16_25200): preprotein translocase subunit SecG [K03075]
secY (IOD16_33630): preprotein translocase subunit SecY [K03076]
ffh (IOD16_29485): signal recognition particle subunit SRP54 [K03106; EC 3.6.5.4]
ftsY (IOD16_29560): fused signal recognition particle receptor [K03110]
yidC (IOD16_03390): YidC/Oxa1 family membrane protein insertase [K03217]
yidC (IOD16_36590): YidC/Oxa1 family membrane protein insertase [K03217]
IOD16_00710: dipeptide ABC transporter ATP-binding protein [K10823]
ribD (IOD16_25300): diaminohydroxyphosphoribosylaminopyrimidine deaminase / 5-amino-6-(5-phosphoribosylamino)uracil reductase [K11752; EC 3.5.4.26, 1.1.1.193]
secD (IOD16_03315): SecD/SecF fusion protein [K12257]
